lipoate biosynthesis and incorporation I

Organism: Amborella trichopoda
Source: AmborellaCyc enzyme list, placed on PMN pathways by enzyme name (computationally predicted pathway/genome database)

Reaction steps:
1. an octanoyl-[acp] + a [lipoyl-carrier protein]-L-lysine => a [lipoyl-carrier protein] N6-octanoyl-L-lysine + a soluble [acyl-carrier protein] + H+ (EC 2.3.1.181; RXN0-947)
   enzyme: octanoyl transferase, encoded by V1.0_SCAFFOLD00059.193, V1.0_SCAFFOLD00101.22, V1.0_SCAFFOLD00101.23
2. 2 S-adenosyl-L-methionine + a [lipoyl-carrier protein] N6-octanoyl-L-lysine + an [Fe-S] cluster scaffold protein carrying a [4Fe-4S]+2 cluster + 6 H+ + 2 reduced ferredoxin [iron-sulfur] cluster => a [lipoyl-carrier protein]-N6-[(R)-dihydrolipoyl]-L-lysine + 2 5'-deoxyadenosine + 2 L-methionine + an [Fe-S] cluster scaffold protein + 2 S2- + 4 Fe2+ + 2 oxidized ferredoxin [iron-sulfur] cluster (EC 2.8.1.8; RXN0-949)
   enzyme: lipoyl synthase, encoded by V1.0_SCAFFOLD00155.18, V1.0_SCAFFOLD00003.348

Genes (5): V1.0_SCAFFOLD00059.193, V1.0_SCAFFOLD00101.22, V1.0_SCAFFOLD00101.23, V1.0_SCAFFOLD00155.18, V1.0_SCAFFOLD00003.348

Identifier: PWY0-501
Pathway class: Lipoate Biosynthesis and Salvage
Linked pathways: an octanoyl-[acp] -> palmitate biosynthesis II (bacteria and plants); an octanoyl-[acp] -> palmitate biosynthesis II (bacteria and plants)
Evidence in the reference record: experimental

Summary (from the reference record of this pathway):
In Arabidopsis, elements of the pathway for lipoate biosynthesis appear to be present in both chloroplasts and mitochondria [PMID 12062419]. Lipoate synthase is found in both of these organelles [PMID 9808738, 12062419]. There is also evidence that octanoyl-ACP is produced in spinach [PMID 1988450] and pea [PMID 10671542].
